33028.46 (emmamglass/ProbioticsAndWomensHealth): Drug metabolism - cytochrome P450
Organism: Staphylococcus saccharolyticus
4 reactions and 11 genes.
The model file names no subsystems; reactions are grouped by the subsystem or pathway that their identifiers have in BiGG, VMH, KEGG or MetaCyc, so a group may be only a fragment of its pathway.
Gene identifiers with a prefix, such as sar:SAR0971, appear to be sequence matches in KEGG and can belong to other species.

reaction | equation | compartment | EC | gene rule | PMID
4-Glutathionyl Cyclophosphamide Hydrolase | Aldophosphamide + GSH <=> 4-Glutathionyl cyclophosphamide + H2O | cytosol | 2.5.1.18 | sar:SAR0971 or abs:AZOBR_p1130155 | -
2-phenyl-1,3-propanediol monocarbamate:NAD+ oxidoreductase | 2-Phenyl-1,3-propanediol monocarbamate + NAD <=> 3-Carbamoyl-2-phenylpropionaldehyde + NADH + H+ | cytosol | 1.1.1.1 | bcb:BCB4264_A3507 or reh:H16_B1699 or thl:TEH_10190 or efi:OG1RF_10106 or std:SPPN_10495 or bcr:BCAH187_A3528 or ser:SERP0257 or shom:EGX58_04730 or ser:SERP1962 | -
4-hydroxy-5-phenyltetrahydro-1,3-oxazin-2-one:NAD+ oxidoreductase | 4-Hydroxy-5-phenyltetrahydro-1,3-oxazin-2-one + NAD => 5-Phenyl-1,3-oxazinane-2,4-dione + NADH + H+ | cytosol | 1.1.1.1 | bcb:BCB4264_A3507 or reh:H16_B1699 or thl:TEH_10190 or efi:OG1RF_10106 or std:SPPN_10495 or bcr:BCAH187_A3528 or ser:SERP0257 or shom:EGX58_04730 or ser:SERP1962 | -
alcophosphamide:NAD+ oxidoreductase | NADH + H+ + Aldophosphamide <=> Alcophosphamide + NAD | cytosol | 1.1.1.1 | bcb:BCB4264_A3507 or reh:H16_B1699 or thl:TEH_10190 or efi:OG1RF_10106 or std:SPPN_10495 or bcr:BCAH187_A3528 or ser:SERP0257 or shom:EGX58_04730 or ser:SERP1962 | -

Genes: sar:SAR0971, abs:AZOBR_p1130155, bcb:BCB4264_A3507, reh:H16_B1699, thl:TEH_10190, efi:OG1RF_10106, std:SPPN_10495, bcr:BCAH187_A3528, ser:SERP0257, shom:EGX58_04730, ser:SERP1962